PPP1R3C
Organism: Homo sapiens

Predicted complexes listed under this subunit:
PPP1R3D, PPP1R3B, PPP1R3C [hu.MAP2]